Organism: Pandoraea anhela. Proteins placed by automatic annotation (unreviewed entries).

Sub-pathway: glycolate from 2-phosphoglycolate
Step 1 of 1: phosphoglycolate phosphatase (EC 3.1.3.18). Genes: PAN31108_04865 (A0A5E4YYH3)
  2-phosphoglycolate + H2O = glycolate + phosphate [RHEA:14369]

Pathway: glycolate biosynthesis (organic acid metabolism) in Pandoraea anhela.
